Vesicle trafficking > post-Golgi trafficking > coat protein recruiting > ARF-GTPase activation > class III ARF-GAP protein
Utricularia gibba, MapMan bin assignment (PLAZA 5.0)

Identifier: 22.3.2.3.3
Parent bin: Vesicle trafficking > post-Golgi trafficking > coat protein recruiting > ARF-GTPase activation

Genes assigned to this bin (3):
- unitig_37.g12074
- unitig_578.g16127
- unitig_746.g26842
